A KEGG organism pathway
Organism: Acanthisitta chloris (rifleman) (Eukaryotes > Animals > Birds > Passeriformes)
Derived from the reference map by orthology, which does not show that the pathway is active here.

## Interactions and regulation (reference wiring, genes placed by orthology)
  Key: -> activation, -| inhibition, => induced expression, =| repressed expression, --- binding, -+- dissociation, ..> indirect effect, -/- lost interaction, ... state change.
  The complex of ATRIP + ATR phosphorylates FANCM, FANCA, FANCG and FANCI
  FANCM --- FAAP24; CENPS
  FAAP24 --- TELO2
  TELO2 -> ATR
  ATR phosphorylates BRCA1
  the complex of USP1 + WDR48 -| FANCL
  The complex of FANCM + FANCG + FANCL + FANCA + FANCB + UBE2T + CENPS + FAAP24 + FANCE ubiquitinates FANCI and 103801914 [FANCD2]
  103801914 [FANCD2] -> BRCA2; FAN1
  BRCA2 -> RAD51
  FAN1 -> the complex of MLH1 + PMS2
  the complex of BLM + RMI1 + RMI2 + TOP3B/TOP3A --- FANCM; RPA1/RPA2/RPA3
  BRIP1 --- the complex of PALB2 + BRCA2
  BRIP1 -> the complex of MLH1 + PMS2
  the complex of PALB2 + BRCA2 -> RAD51C

## Genes
  ATRIP (103801838): ATR-interacting protein [K10905]
  ATR (103807086): LOW QUALITY PROTEIN: serine/threonine-protein kinase ATR [K06640; EC 2.7.11.1]
  FANCM (103806235): Fanconi anemia group M protein [K10896]
  FAAP24 (103805576): Fanconi anemia-associated protein of 24 kDa [K10898]
  CENPS (103804791): centromere protein S [K11511]
  TELO2 (103802544): telomere length regulation protein TEL2 homolog [K11137]
  FANCA (103807671): Fanconi anemia group [K10888]
  FANCB (103807910): Fanconi anemia group [K10889]
  FANCE (103809817): LOW QUALITY PROTEIN: Fanconi anemia group E protein [K10892]
  FANCG (103806246): Fanconi anemia group G protein [K10894]
  FANCL (103809463): E3 ubiquitin-protein ligase FANCL [K10606; EC 2.3.2.27]
  WDR48 (103800826): WD repeat-containing protein 48 [K15361]
  USP1 (103797687): ubiquitin carboxyl-terminal hydrolase 1 [K11832; EC 3.4.19.12]
  UBE2T (103798253): ubiquitin-conjugating enzyme E2 T [K13960; EC 2.3.2.23]
  FANCI (103809245): LOW QUALITY PROTEIN: Fanconi anemia group I protein [K10895]
  103801914: LOW QUALITY PROTEIN: Fanconi anemia group D2 protein-like [K10891]
  BRCA2 (103805036): breast cancer type 2 susceptibility protein [K08775]
  PALB2 (103800666): partner and localizer of BRCA2 [K10897]
  RAD51C (103800519): DNA repair protein RAD51 homolog 3 [K10870]
  RAD51 (103802854): DNA repair protein RAD51 homolog 1 isoform X1 [K04482]
  BRCA1 (103809371): breast cancer type 1 susceptibility protein [K10605; EC 2.3.2.27]
  BRIP1 (103805948): Fanconi anemia group J protein [K15362; EC 5.6.2.3]
  FAN1 (103798450): fanconi-associated nuclease 1 [K15363; EC 3.1.21.-, 3.1.4.1]
  MLH1 (103802375): DNA mismatch repair protein Mlh1 [K08734]
  PMS2 (103801779): LOW QUALITY PROTEIN: mismatch repair endonuclease PMS2 [K10858]
  103809980: DNA repair protein REV1 [K03515; EC 2.7.7.-]
  REV3L (103804275): LOW QUALITY PROTEIN: DNA polymerase zeta catalytic subunit [K02350; EC 2.7.7.7]
  POLH (103803875): DNA polymerase eta [K03509; EC 2.7.7.7]
  POLN (103807545): DNA polymerase nu [K16618; EC 2.7.7.7]
  RMI1 (103810618): recQ-mediated genome instability protein 1 [K10990]
  RMI2 (103800916): recQ-mediated genome instability protein 2 [K15365]
  TOP3B (103805272): DNA topoisomerase 3-beta-1 [K03165; EC 5.6.2.1]
  TOP3A (103808626): DNA topoisomerase 3-alpha [K03165; EC 5.6.2.1]
  BLM (103797560): Bloom syndrome protein [K10901; EC 5.6.2.4]
  RPA1 (103804362): replication protein [K07466]
  RPA2 (103803865): replication protein [K10739]
  RPA3 (103811300): replication protein [K10740]
  EME1 (103803257): crossover junction endonuclease EME1 [K10882; EC 3.1.22.-]
  ERCC4 (103799868): LOW QUALITY PROTEIN: DNA repair endonuclease XPF [K10848; EC 3.1.-.-]
  SLX4 (103804224): LOW QUALITY PROTEIN: structure-specific endonuclease subunit SLX4 [K10484]

Name of this pathway: Fanconi anemia pathway - Acanthisitta chloris (rifleman)
KEGG pathway achl03460
Class: Genetic Information Processing > Replication and repair
